Phytohormone action > signalling peptides
Elaeis guineensis, MapMan bin assignment (PLAZA 5.0)

Identifier: 11.10
Parent bin: Phytohormone action
Child terms with annotated genes: Phytohormone action > signalling peptides > NCRP (non-cysteine-rich-peptide) category (16); Phytohormone action > signalling peptides > CRP (cysteine-rich-peptide) category (41)

Phytohormone action > signalling peptides > NCRP (non-cysteine-rich-peptide) category (16):
p5.00_sc00012_p0121 p5.00_sc00018_p0264 p5.00_sc00058_p0114 p5.00_sc00080_p0046 p5.00_sc00113_p0015 p5.00_sc00149_p0023 p5.00_sc00149_p0024 p5.00_sc00149_p0025 p5.00_sc00218_p0007 p5.00_sc00220_p0010 p5.00_sc00220_p0011 p5.00_sc00239_p0017 p5.00_sc00253_p0016 p5.00_sc00396_p0006 p5.00_sc09402_p0001 p5.00_sc12654_p0001

Phytohormone action > signalling peptides > CRP (cysteine-rich-peptide) category (41):
- p5.00_sc00001_p0169
- p5.00_sc00001_p0591
- p5.00_sc00001_p0592
- p5.00_sc00003_p0293
- p5.00_sc00003_p0416
- p5.00_sc00005_p0101
- p5.00_sc00005_p0102
- p5.00_sc00008_p0010
- p5.00_sc00009_p0030
- p5.00_sc00009_p0031
- p5.00_sc00009_p0048
- p5.00_sc00012_p0150
- p5.00_sc00012_p0160
- p5.00_sc00015_p0025
- p5.00_sc00020_p0215
- p5.00_sc00021_p0067
- p5.00_sc00025_p0006
- p5.00_sc00029_p0060
- p5.00_sc00030_p0075
- p5.00_sc00035_p0062
- p5.00_sc00045_p0180
- p5.00_sc00055_p0081
- p5.00_sc00058_p0121
- p5.00_sc00058_p0124
- p5.00_sc00059_p0085
- p5.00_sc00062_p0030
- p5.00_sc00065_p0119
- p5.00_sc00070_p0104
- p5.00_sc00082_p0044
- p5.00_sc00103_p0053
- p5.00_sc00128_p0029
- p5.00_sc00198_p0041
- p5.00_sc00209_p0011
- p5.00_sc00271_p0029
- p5.00_sc00312_p0009
- p5.00_sc00557_p0002
- p5.00_sc00632_p0001
- p5.00_sc00676_p0001
- p5.00_sc01172_p0001
- p5.00_sc02376_p0001
- p5.00_sc15076_p0001
